Folate transport and metabolism - Vreelandella alkaliphila
KEGG pathway halk04981
Organism: Vreelandella alkaliphila (Prokaryotes > Bacteria > other Gammaproteobacteria > Vreelandella)
Genes are placed on KEGG's reference pathway by orthology. The organism may not use every step.
Class: Organismal Systems > Digestive system

## Genes
* CUU95_05775: 5-formyltetrahydrofolate cyclo-ligase [K01934; EC 6.3.3.2]
* CUU95_12440: diacylglycerol kinase [K00287; EC 1.5.1.3]
* glyA (CUU95_03885): serine hydroxymethyltransferase [K00600; EC 2.1.2.1]
* glyA (CUU95_12190): serine hydroxymethyltransferase [K00600; EC 2.1.2.1]
* CUU95_12435: thymidylate synthase [K00560; EC 2.1.1.45]
* CUU95_15385: methionine synthase [K00548; EC 2.1.1.13]
